L-valine biosynthesis in Aminipila luticellarii

Class: Amino-acid biosynthesis. Proteins placed by automatic annotation (unreviewed entries).

Sub-pathway: L-valine from pyruvate
Step 1 of 4: acetolactate synthase (EC 2.2.1.6). Genes: ilvB (EQM06_00395, A0A410PSE4), ilvN (EQM06_00400, A0A410PYS5)
  2 pyruvate + H(+) = (2S)-2-acetolactate + CO2 [RHEA:25249]
Step 2 of 4: ketol-acid reductoisomerase (NADP(+)) (EC 1.1.1.86); ketol-acid reductoisomerase [NAD(P)(+)] (EC 1.1.1.383). Genes: ilvC (EQM06_00405, A0A410PS36)
  (2R)-2,3-dihydroxy-3-methylbutanoate + NADP(+) = (2S)-2-acetolactate + NADPH + H(+) [RHEA:22068]
  (2R,3R)-2,3-dihydroxy-3-methylpentanoate + NADP(+) = (S)-2-ethyl-2-hydroxy-3-oxobutanoate + NADPH + H(+) [RHEA:13493]
Step 3 of 4: dihydroxy-acid dehydratase (EC 4.2.1.9). Genes: ilvD (EQM06_00410, A0A410PSH0)
  (2R,3R)-2,3-dihydroxy-3-methylpentanoate = (S)-3-methyl-2-oxopentanoate + H2O [RHEA:27694]
  (2R)-2,3-dihydroxy-3-methylbutanoate = 3-methyl-2-oxobutanoate + H2O [RHEA:24809]
Step 4 of 4: branched-chain-amino-acid transaminase (EC 2.6.1.42). Genes: EQM06_08280 (A0A410PWC0)
  L-leucine + 2-oxoglutarate = 4-methyl-2-oxopentanoate + L-glutamate [RHEA:18321]
  L-valine + 2-oxoglutarate = 3-methyl-2-oxobutanoate + L-glutamate [RHEA:24813]
  L-isoleucine + 2-oxoglutarate = (S)-3-methyl-2-oxopentanoate + L-glutamate [RHEA:24801]
